Exchange and demand reactions in Secundilactobacillus silagincola
Subsystem of Lactobacillus silagincola strain IWT5 (Tjmoutinho/Lactobacillus), a genome-scale metabolic model of Secundilactobacillus silagincola. It holds 105 reactions.

Boundary reactions, extracellular, both ways: H+; L-methionine R-oxide; Pb; Glycine; L-alanylglycine; ala-L-Thr-L; ala-L-glu-L; Salicin; Cd2+; GLUM; D-Fructose; Glycerol-3-phosphate; H2O; Cu2+; D-Mannitol; Cys-Gly; GLCN; NH3; L-Arginine; Ornithine; Ni2+; Fe2+; Maltose; Glycerol; Gly-Met; Phosphate; L-Methionine; Choline sulfate; Zn2+; Choline; ala-L-asp-L; D-Glucose; Sucrose; Dulcose; Gly-Phe; D-Serine; L-Serine; Xylose; D-Methionine; L-Aspartate; N-Acetyl-D-glucosamine; Butyro-betaine; Gly-Cys; Ursin; XAN; Gly-Gln; Allantoin; Riboflavin; Sorbitol; D-Alanine; Galactose; Cytosine; Mg; L-Malate; Na+; D-Mannose; Thiamin; L-Lysine; BET; Gly-Tyr; fe3; Mn2+; Co2+; ARSENOBETAINE; L-Methionine S-oxide; 2-Oxoglutarate; Hg2+; Ala-Leu; gly-asp-L; TRHL; L-Glutamate; HYXN; crotonobetaine; gly-pro-L; Gly-Leu; BIOT; O2; gly-glu-L; Ala-Gln; Uracil; L-Glutamine; met-L-ala-L; gly-asn-L; K+; LACT; Ala-His; CO2; ocdca; Cobinamide; Deoxyadenosine; L-Isoleucine; Folate; dGTP; Heme; CoA; L-Valine; Sulfate; Adenosine; Cl-; Menaquinone 7; Spermidine; Ca2+; L-Tryptophan; NADP.

Boundary reactions, cytosol, both ways: Biomass.